# Caprolactam degradation - Phyllobacterium sp. 628
KEGG pathway phyl00930
Organism: Phyllobacterium sp. 628 (Prokaryotes > Bacteria > Alphaproteobacteria > Phyllobacterium)
Projected from a reference pathway through KEGG orthologs, so not all of it need apply to this organism.
Class: Metabolism > Xenobiotics biodegradation and metabolism

## Reactions
- epsilon-Caprolactone => 6-Hydroxyhexanoic acid. epsilon-Caprolactone + H2O <=> 6-Hydroxyhexanoic acid (R03751, EC 3.1.1.17). Catalysed by gluconolactonase: HB779_00310, HB779_01915.
- 5-Carboxy-2-pentenoyl-CoA => (3S)-3-Hydroxyadipyl-CoA. 5-Carboxy-2-pentenoyl-CoA + H2O <=> (3S)-3-Hydroxyadipyl-CoA (R06942, EC 4.2.1.17). Catalysed by enoyl-CoA hydratase: HB779_07545; 3-hydroxyacyl-CoA dehydrogenase / enoyl-CoA hydratase / 3-hydroxybutyryl-CoA epimerase: HB779_07995.
- (3S)-3-Hydroxyadipyl-CoA => 3-Oxoadipyl-CoA. (3S)-3-Hydroxyadipyl-CoA + NAD+ <=> 3-Oxoadipyl-CoA + NADH + H+ (R06941, EC 1.1.1.35). Catalysed by 3-hydroxyacyl-CoA dehydrogenase / enoyl-CoA hydratase / 3-hydroxybutyryl-CoA epimerase: HB779_07995.
- Cyclohexyl isocyanide => N-Cyclohexylformamide. N-Cyclohexylformamide <=> Cyclohexyl isocyanide + H2O (R05771, EC 4.2.1.103). Catalysed by cyclohexyl-isocyanide hydratase: HB779_15435.
